# Rassf9
Organism: Mus musculus (translated from human by orthology)
Identifier: Q8K342
Protein name: Ras association domain-containing protein 9

Regulation collected from pathway and interaction resources:
1. Map3k7 (Mitogen-activated protein kinase kinase kinase 7) activates Rassf9 [REACH, SIGNOR, Sparser; PMID 33717835]
2. Ar (Androgen receptor) regulates transcription of Rassf9 [HTRIdb; PMID 20610535]
3. Phosphorylation at Ser284 by Map3k7 [REACH, SIGNOR, Sparser; PMID 33717835]
4. Binding partners, no direction known: Pam [HPRD, Lit-BM-17; PMID 9837933]